Spermidine biosynthesis in Parazoarcus communis SWub3 = DSM 12120

Class: Amine and polyamine biosynthesis. Proteins placed by automatic annotation (unreviewed entries).

Sub-pathway: spermidine from putrescine
Step 1 of 1: spermidine synthase (EC 2.5.1.16). Genes: speE (DNK49_20525, A0A323UQA9)
  S-adenosyl 3-(methylsulfanyl)propylamine + putrescine = S-methyl-5'-thioadenosine + spermidine + H(+) [RHEA:12721]
